Thiamine biosynthesis in Cysteiniphilum QT6929

Genome GCF_030035755.1 (Gammaproteobacteria); 6 of 11 orthologous groups present.

- ThiC, 4-amino-2-methyl-5-hydroxymethylpyrimidine (HMP) synthase ThiC (COG0422; EC 4.1.99.17): NYP54_RS07460 (WP_283155981.1, 623 aa)
  5-amino-1-(5-phospho-beta-D-ribosyl)imidazole + S-adenosyl-L-methionine = 4-amino-2-methyl-5-(phosphooxymethyl)pyrimidine + CO + 5'-deoxyadenosine + formate + L-methionine + 3 H(+)
- ThiD, Hydroxymethylpyrimidine/phosphomethylpyrimidine kinase (COG0351; EC 2.7.1.49;EC 2.7.4.7): NYP54_RS07485 (WP_283157525.1, 505 aa)
  4-amino-5-hydroxymethyl-2-methylpyrimidine + ATP = 4-amino-2-methyl-5-(phosphooxymethyl)pyrimidine + ADP + H(+); 4-amino-2-methyl-5-(phosphooxymethyl)pyrimidine + ATP = 4-amino-2-methyl-5-(diphosphooxymethyl)pyrimidine + ADP
- ThiS, Sulfur carrier protein ThiS (COG2104): NYP54_RS07470 (WP_283155983.1, 67 aa)
- ThiE, Thiamine monophosphate synthase (COG0352; EC 2.5.1.3): NYP54_RS07485 (WP_283157525.1, 505 aa)
  (1) 2-[(2R,5Z)-2-carboxy-4-methylthiazol-5(2H)-ylidene]ethyl phosphate + 4-amino-2-methyl-5-(diphosphooxymethyl)pyrimidine + 2 H(+) = thiamine phosphate + CO2 + diphosphate. (2) 2-(2-carboxy-4-methylthiazol-5-yl)ethyl phosphate + 4-amino-2-methyl-5-(diphosphooxymethyl)pyrimidine + 2 H(+) = thiamine phosphate + CO2 + diphosphate. (3) 4-methyl-5-(2-phosphooxyethyl)-thiazole + 4-amino-2-methyl-5-(diphosphooxymethyl)pyrimidine + H(+) = thiamine phosphate + diphosphate
- ThiG, Thiazole synthase ThiGH, ThiG subunit (COG2022; EC 2.8.1.10): NYP54_RS07475 (WP_283155984.1, 261 aa)
  [ThiS sulfur-carrier protein]-C-terminal-Gly-aminoethanethioate + 2-iminoacetate + 1-deoxy-D-xylulose 5-phosphate = [ThiS sulfur-carrier protein]-C-terminal Gly-Gly + 2-[(2R,5Z)-2-carboxy-4-methylthiazol-5(2H)-ylidene]ethyl phosphate + 2 H2O + H(+)
- ThiN, Thiamine pyrophosphokinase (COG1564; EC 2.7.6.2): NYP54_RS07590 (WP_283156005.1, 218 aa)
  thiamine + ATP = thiamine diphosphate + AMP + H(+)
Not found in this genome: ThiI (COG0301), ThiH (COG1060), ThiL (COG0611), ThiM (COG2145), ThiR (COG1992)
